acetaldehyde biosynthesis II

Organism: Oryza rufipogon
Source: OrufipogonCyc enzyme list, placed on PMN pathways by enzyme name (computationally predicted pathway/genome database)

Steps:
1. H+ + pyruvate => acetaldehyde + CO2 (EC 4.1.1.1; RXN-6161)
   enzyme: pyruvate decarboxylase, encoded by ORUFI03G14280

Genes (1): ORUFI03G14280

Identifier: PWY-6330
Synonyms: PDH-bypass; ligt-dark transition acetaldehyde biosynthesis
Pathway class: Acetaldehyde Biosynthesis; Phytoalexin Biosynthesis
Expected taxonomic range: Viridiplantae
Expected taxonomic range: Viridiplantae
References: PMID 19698964, 16666209, 16665586, 19538397

Summary (from the reference record of this pathway):
Acetaldehyde is one of the products that are released by plants into the atmosphere. This compound is reactive and of immense interest to atmospheric chemists, who are not able to account for large amounts of biogenic acetaldehyde [PMID 19538397]. Two models that explain the biosynthesis of acetaldehyde have been proposed. According to the model depicted here, which is related to light-dark transition, acetaldehyde is produced as a correction for imbalance in the cytosolic and mitochondrial pyruvate concentrations. This pathway premises on the hypothesis that the acetaldehyde is synthesized in the leaf itself by the action of tissue localized pyruvate decarboxylase, which is usually present in the leaf veins and petioles [PMID 19698964]. This pathway is similar to the (pyruvate dehydrogenase) PDH-bypass pathway for acetaldehyde that has been studied in the context of pollen development.
